Organism: Colletotrichum salicis. Proteins placed by automatic annotation (unreviewed entries).

Other members. Genes: CSAL01_08026 (A0A135TG31), CSAL01_03596 (A0A135UP87), CSAL01_04957 (A0A135V7E5)

Pathway: protein sumoylation (protein modification) in Colletotrichum salicis.
